CMP-3-deoxy-D-manno-octulosonate biosynthesis in Draconibacterium halophilum

Class: Nucleotide-sugar biosynthesis. Proteins placed by automatic annotation (unreviewed entries).

Sub-pathway: CMP-3-deoxy-D-manno-octulosonate from 3-deoxy-D-manno-octulosonate and CTP
Step 1 of 1: 3-deoxy-manno-octulosonate cytidylyltransferase (EC 2.7.7.38). Genes: kdsB (G0Q07_18420, A0A6C0RJZ8)
  3-deoxy-alpha-D-manno-oct-2-ulosonate + CTP = CMP-3-deoxy-beta-D-manno-octulosonate + diphosphate [RHEA:23448]
